Tetrahydrofolylpolyglutamate biosynthesis in Oxylabes madagascariensis

Class: Cofactor biosynthesis. Proteins placed by automatic annotation (unreviewed entries).

Member: tetrahydrofolate synthase (EC 6.3.2.17). Genes: Fpgs (OXYMAD_R00463, A0A7L2R7U2)
  (6S)-5,6,7,8-tetrahydrofolyl-(gamma-L-Glu)(n) + L-glutamate + ATP = (6S)-5,6,7,8-tetrahydrofolyl-(gamma-L-Glu)(n+1) + ADP + phosphate + H(+) [RHEA:10580]
